Citrate cycle (TCA cycle) in Staphylococcus pragensis
Subsystem of 1611836.4 (emmamglass/ProbioticsAndWomensHealth), a genome-scale metabolic model of Staphylococcus pragensis. It holds 12 reactions and 16 genes.
The model file names no subsystems; reactions are grouped by the subsystem or pathway that their identifiers have in BiGG, VMH, KEGG or MetaCyc, so a group may be only a fragment of its pathway.
The model names genes by KEGG entries, such as ccv:CCV52592_0433. These are probably homologs, not this organism's own genes.

1. Fumarate Hydratase, EC 4.2.1.2
   L-Malate <=> Fumarate + H2O  (cytosol)
   Genes: ccv:CCV52592_0433 or sha:SH1111

2. Complex_II, EC 1.3.5.1
   Succinate + Q <=> QH2 + Fumarate  (cytosol)
   Genes: sha:SH1813 or ccoh:SAMEA4530647_1322 or pans:FCN45_08010 or shh:ShL2_01682 or sha:SH1814 or gap:GAPWK_1458

3. Pyruvic Carboxylase, EC 6.4.1.1
   ATP + Pyruvate + H2CO3 => ADP + Phosphate + Oxaloacetate + H+  (cytosol)
   Genes: shom:EGX58_01125

4. Citrate Synthase, EC 2.3.3.1, 2.3.3.16, 2.3.3.3
   H2O + Acetyl-CoA + Oxaloacetate => CoA + H+ + Citrate  (cytosol)
   Genes: sha:SH1230

5. Aconitate Hydratase, EC 4.2.1.3, 4.2.1.4
   Citrate <=> H2O + cis-Aconitate  (cytosol)
   Genes: sha:SH1558

6. Aconitate Hydratase, Cytoplasmic, Putative / Citrate Hydro-Lyase/Aconitase, Putative, EC 4.2.1.3
   cis-Aconitate + H2O <=> Isocitrate  (cytosol)
   Genes: sha:SH1558

7. Isocitrate:Nadp+ Oxidoreductase, EC 1.1.1.42
   NADP + Isocitrate <=> NADPH + H+ + Oxalosuccinate  (cytosol)
   Genes: scar:DWB96_05920

8. IDH (ambiguous), EC 1.1.1.42, 4.1.1.-
   Oxalosuccinate + H+ => CO2 + 2-Oxoglutarate  (cytosol)
   Genes: scar:DWB96_05920

9. 2-Oxoglutarate Dehydrogenase E1 Component, Putative / Oxoglutarate Decarboxylase, Putative / Alpha-Ketoglutaric Dehydrogenase, Putative, EC 1.2.4.2
   2-Oxoglutarate + TPP + H+ => 3-Carboxy-1-hydroxypropyl-ThPP + CO2  (cytosol)
   Genes: sha:SH1492

10. 2-oxoglutarate dehydrogenase E1 component, putative / oxoglutarate decarboxylase, putative / alpha-ketoglutaric dehydrogenase, putative, EC 1.2.4.2
   Enzyme N6-(lipoyl)lysine + 3-Carboxy-1-hydroxypropyl-ThPP <=> TPP + S-Succinyldihydrolipoamide-E  (cytosol)
   Genes: sha:SH1492

11. 2-oxoacid dehydrogenase family protein, EC 2.3.1.61
   Dihydrolipoamide-E + Succinyl-CoA <=> S-Succinyldihydrolipoamide-E + CoA  (cytosol)
   Genes: shom:EGX58_10835

12. Succinate Thiokinase, EC 6.2.1.5
   ATP + CoA + Succinate <=> ADP + Phosphate + Succinyl-CoA  (cytosol)
   Genes: sha:SH1667 or sln:SLUG_16530

Genes: ccv:CCV52592_0433, sha:SH1111, sha:SH1813, ccoh:SAMEA4530647_1322, pans:FCN45_08010, shh:ShL2_01682, sha:SH1814, gap:GAPWK_1458, shom:EGX58_10835, sha:SH1558, sha:SH1492, scar:DWB96_05920, shom:EGX58_01125, sha:SH1667, sln:SLUG_16530, sha:SH1230